# Protein biosynthesis > organelle machinery > plastidial ribosome > large ribosomal subunit proteome > component psRPL5

Organism: Vanilla planifolia
Source: MapMan bin assignment (PLAZA 5.0)

Genes assigned to this bin (1):
- HPP92_025634

Identifier: 17.7.2.1.5
Parent bin: Protein biosynthesis > organelle machinery > plastidial ribosome > large ribosomal subunit proteome
